Human papillomavirus infection - Molossus molossus (Pallas's mastiff bat)
KEGG pathway mmf05165
Organism: Molossus molossus (Pallas's mastiff bat) (Eukaryotes > Animals > Mammals > Chiroptera)
Derived from the reference map by orthology, which does not show that the pathway is active here.
Class: Human Diseases > Infectious disease: viral

Interactions and regulation (reference wiring, genes placed by orthology)
  WNT1 group (WNT1, WNT2, WNT2B, WNT3A, WNT3, WNT4, WNT5B, WNT5A, WNT6, WNT7A, WNT7B, WNT8B, WNT8A, WNT9A, WNT9B, WNT10B, WNT10A, WNT11, WNT16) activates FZD1 group (FZD1, FZD7, FZD2, FZD3, FZD4, FZD5, FZD8, FZD6, FZD10, FZD9).
  FZD1 group activates DVL3/DVL2/DVL1.
  DVL3/DVL2/DVL1 inhibits GSK3B.
  The complex of GSK3B + AXIN1/AXIN2 + APC2/APC inhibits CTNNB1.
  The complex of PARD6G/PARD6B/PARD6A + PRKCI/PRKCZ + CDC42/118638912 [CDC42] + PARD3 binds the complex of MAGI1 + PTEN.
  UBE3A inhibits the complex of CRB3 + PATJ + PALS1, the complex of MAGI1 + PTEN and the complex of SCRIB + DLG1/DLG2/DLG3 + LLGL2/LLGL1.
  TLR3 activates TICAM1.
  TICAM1 activates TRAF3.
  TRAF3 activates the complex of IKBKE + TBK1.
  The complex of IKBKE + TBK1 activates IRF3.
  IRF3 induces expression of IFNB1.
  UBE3A activates CTNNB1.
  CTNNB1 binds TERT.
  TERT binds TCF7/TCF7L1/TCF7L2.
  EP300/CREBBP activates TP53.
  TADA3 activates TP53.
  VWF group (VWF, THBS1, COMP, THBS2, THBS3, THBS4, FN1, COL1A2, COL1A1, COL2A1, COL4A2, COL4A1, COL4A3, COL4A4, COL4A5, COL4A6, COL6A1, COL6A2, COL6A3, COL6A5, COL6A6, COL9A3, COL9A1, COL9A2, LAMA1, LAMA2, LAMA5, LAMA3, LAMA4, LAMB1, LAMB2, LAMB3, LAMB4, LAMC1, LAMC2, LAMC3, CHAD, RELN, SPP1, VTN, TNXB, TNC, TNR, TNN, IBSP, 118633442 [COL6A], 118632978 [LAMB2]) activates the complex of ITGA1 group (ITGA1, ITGA2, ITGA2B, ITGA3, ITGA4, ITGA5, ITGA6, ITGA7, ITGA8, ITGA9, ITGA10, ITGA11, ITGAV) + ITGB1 group (ITGB1, ITGB3, ITGB4, ITGB5, ITGB6, ITGB7, ITGB8) + PTK2.
  TNF activates TNFRSF1A.
  FASLG activates FAS.
  FAS activates FADD.
  FADD activates CASP8.
  CASP8 activates CASP3.
  TRADD activates FADD.
  PTK2 activates PXN.
  PTEN inhibits Phosphatidylinositol-3,4,5-trisphosphate.
  Phosphatidylinositol-3,4,5-trisphosphate activates AKT1 group (AKT1, AKT2, AKT3, 118619617 [AKT]).
  AKT1 group inhibits the complex of TSC1 + TSC2 and FOXO1.
  AKT1 group inhibits BAD and GSK3B by phosphorylation.
  AKT1 group activates IKBKG/CHUK/IKBKB and MDM2 by phosphorylation.
  AKT1 group indirectly activates VEGFA.
  The complex of TSC1 + TSC2 inhibits RHEB.
  RHEB activates MTOR.
  MTOR activates RPS6KB2/RPS6KB1 by phosphorylation.
  MTOR inhibits EIF4EBP1 by phosphorylation.
  IKBKG/CHUK/IKBKB indirectly activates NFKB1/RELA.
  GSK3B inhibits CCND1 by phosphorylation.
  FOXO1 induces expression of CDKN1B and CDKN1A.
  CDKN1A inhibits the complex of CDK2 + CCNE2/CCNE1.
  The complex of CDK2 + CCNE2/CCNE1 activates RB1/RBL1/RBL2.
  RB1/RBL1/RBL2 dissociates from E2F1.
  E2F1 induces expression of CCNA2/CCNA1 and CCNE2/CCNE1.
  CDKN1B inhibits the complex of CDK4/CDK6 + CCND1/CCND2/CCND3 and the complex of CDK2 + CCNE2/CCNE1.
  The complex of CDK4/CDK6 + CCND1/CCND2/CCND3 activates RB1/RBL1/RBL2.
  MDM2 inhibits TP53.
  UBE3A inhibits the complex of TSC1 + TSC2 by phosphorylation.
  PPP2CB group (PPP2CB, PPP2CA, PPP2R1B, PPP2R1A, PPP2R2B, PPP2R2D, PPP2R2C, PPP2R2A, PPP2R3B, PPP2R3C, PPP2R3A, PPP2R5D, PPP2R5E, PPP2R5B, PPP2R5C, PPP2R5A, 118636159 [PPP2R5]) inhibits AKT1 group.
  UBE3A inhibits TP53.
  TP53 induces expression of CDKN1B and CDKN1A.
  PSMC1 activates RB1/RBL1/RBL2.
  PDGFRB activates PIK3CA group (PIK3CA, PIK3CD, PIK3CB, PIK3R2, PIK3R1, 118626685 [PIK3R1_2_3]) and GRB2.
  PIK3CA group activates Phosphatidylinositol-3,4,5-trisphosphate.
  GRB2 activates SOS2/SOS1.
  SOS2/SOS1 activates HRAS/KRAS/NRAS.
  HRAS/KRAS/NRAS activates RAF1.
  RAF1 activates MAP2K1/MAP2K2 by phosphorylation.
  MAP2K1/MAP2K2 activates MAPK1/MAPK3 by phosphorylation.
  EGF activates EGFR.
  EGFR activates GRB2.
  EGFR induces expression of PTGS2.
  EGFR indirectly activates PIK3CA group.
  PTGS2 activates Prostaglandin E2.
  ATP6V1A group (ATP6V1A, ATP6V1B2, ATP6V1B1, ATP6V1C2, ATP6V1C1, ATP6V1D, ATP6V1E1, ATP6V1E2, ATP6V1F, ATP6V1G2, ATP6V1G1, ATP6V1G3, ATP6V1H, ATP6V0A4, TCIRG1, ATP6V0A1, ATP6V0A2, ATP6V0D2, ATP6V0D1, ATP6V0E1, ATP6V0E2, ATP6V0C, ATP6V0B, ATP6AP1, 118631186 [ATPeV0E]) inhibits EGFR.
  UBE3A inhibits NFX1.
  NFX1 represses expression of TERT.
  The complex of HDAC2/HDAC1/118624162 [HDAC1_2] + CHD4 inhibits IRF1.
  IRF1 induces expression of IFNB1.
  Prostaglandin E2 activates PTGER4.
  PTGER4 activates GNAS/118618304 [GNAS].
  GNAS/118618304 [GNAS] indirectly activates 3',5'-Cyclic AMP.
  3',5'-Cyclic AMP activates PRKACA/PRKACB.
  PRKACA/PRKACB activates CREB1 group (CREB1, CREB3L3, CREB3L2, CREB3L1, CREB3, CREB3L4, CREB5).
  PRKACA/PRKACB inhibits BAX by phosphorylation.
  CREB1 group induces expression of PTGER4.
  IFNB1/118629333 [IFNA]/118629850 [IFNA] activates the complex of IFNAR1 + IFNAR2.
  The complex of IFNAR1 + IFNAR2 activates STAT2.
  The complex of IFNAR1 + IFNAR2 binds JAK1 and TYK2.
  STAT2 binds STAT1.
  STAT1 binds STAT2.
  IRF9 binds the complex of STAT1 + STAT2.
  The complex of STAT1 + STAT2 induces expression of EIF2AK2, OASL, MX1/MX2 and ISG15.
  JAG1 activates NOTCH1 group (NOTCH1, NOTCH2, NOTCH3, NOTCH4).
  LFNG/MFNG/RFNG inhibits NOTCH1 group.
  The complex of NFX1 + PSEN1 indirectly induces expression of NOTCH1 group.
  The complex of NOTCH1 group + RBPJL/RBPJ + MAML3/MAML2/MAML1 induces expression of HES1 group (HES1, HES6, HES2, HES7, HES3, HES4, HES5) and HEY2/HEYL/HEY1.

Genes
  WNT2 (118620145): protein Wnt-2 [K00182]
  WNT2B (118636917): protein Wnt-2b [K00182]
  WNT3A (118616112): protein Wnt-3a [K00312]
  WNT3 (118634682): proto-oncogene Wnt-3 [K00312]
  WNT4 (118626972): protein Wnt-4 [K00408]
  WNT5B (118624082): protein Wnt-5b [K00444]
  WNT5A (118633580): protein Wnt-5a isoform X1 [K00444]
  WNT6 (118625699): protein Wnt-6 [K00445]
  WNT7A (118617714): protein Wnt-7a [K00572]
  WNT7B (118641133): protein Wnt-7b isoform X1 [K00572]
  WNT8B (118632516): protein Wnt-8b [K00714]
  WNT8A (118643565): protein Wnt-8a [K00714]
  PKM (118634545): pyruvate kinase PKM isoform X1 [K00873; EC 2.7.1.40]
  118635934: LOW QUALITY PROTEIN: pyruvate kinase PKM-like [K00873; EC 2.7.1.40]
  PIK3CA (118617106): phosphatidylinositol 4,5-bisphosphate 3-kinase catalytic subunit alpha isoform isoform X1 [K00922; EC 2.7.1.153]
  PIK3CD (118626944): phosphatidylinositol 4,5-bisphosphate 3-kinase catalytic subunit delta isoform isoform X1 [K00922; EC 2.7.1.153]
  PIK3CB (118632927): phosphatidylinositol 4,5-bisphosphate 3-kinase catalytic subunit beta isoform isoform X1 [K00922; EC 2.7.1.153]
  WNT9A (118616322): protein Wnt-9a [K01064]
  WNT9B (118634738): protein Wnt-9b [K01064]
  PTEN (118632142): phosphatidylinositol 3,4,5-trisphosphate 3-phosphatase and dual-specificity protein phosphatase PTEN isoform X1 [K01110; EC 3.1.3.16, 3.1.3.48, 3.1.3.67]
  WNT10B (118624238): protein Wnt-10b [K01357]
  WNT10A (118625452): protein Wnt-10a [K01357]
  WNT11 (118627787): protein Wnt-11 [K01384]
  WNT16 (118620176): protein Wnt-16 [K01558]
  APC2 (118616287): adenomatous polyposis coli protein 2 isoform X1 [K02085]
  APC (118641379): adenomatous polyposis coli protein isoform X1 [K02085]
  CDK4 (118624208): cyclin-dependent kinase 4 isoform X1 [K02089; EC 2.7.11.22]
  CDK6 (118620055): cyclin-dependent kinase 6 [K02091; EC 2.7.11.22]
  CTNNB1 (118632900): catenin beta-1 [K02105]
  ATP6V1H (118631521): V-type proton ATPase subunit H isoform X1 [K02144]
  ATP6V1A (118617111): V-type proton ATPase catalytic subunit A isoform X1 [K02145; EC 7.1.2.2]
  ATP6V0D2 (118631601): V-type proton ATPase subunit d 2 isoform X1 [K02146]
  ATP6V0D1 (118638493): V-type proton ATPase subunit d 1 [K02146]
  ATP6V1B2 (118615380): V-type proton ATPase subunit B, brain isoform [K02147]
  ATP6V1B1 (118630860): V-type proton ATPase subunit B, kidney isoform [K02147]
  ATP6V1C2 (118630838): V-type proton ATPase subunit C 2 isoform X1 [K02148]
  ATP6V1C1 (118631513): V-type proton ATPase subunit C 1 [K02148]
  ATP6V1D (118631102): V-type proton ATPase subunit D [K02149]
  ATP6V1E1 (118624122): V-type proton ATPase subunit E 1 [K02150]
  ATP6V1E2 (118631000): V-type proton ATPase subunit E 2 [K02150]
  ATP6V1F (118619995): V-type proton ATPase subunit F [K02151]
  ATP6V1G2 (118620917): V-type proton ATPase subunit G 2 [K02152]
  ATP6V1G1 (118629777): V-type proton ATPase subunit G 1 [K02152]
  ATP6V1G3 (118640722): V-type proton ATPase subunit G 3 [K02152]
  ATP6V0E1 (118615733): V-type proton ATPase subunit e 1 isoform X1 [K02153]
  ATP6V0E2 (118619993): V-type proton ATPase subunit e 2 [K02153]
  118631186: V-type proton ATPase subunit e 1-like [K02153]
  ATP6V0A4 (118619825): V-type proton ATPase 116 kDa subunit a [K02154]
  TCIRG1 (118628164): V-type proton ATPase 116 kDa subunit a3 [K02154]
  ATP6V0A1 (118634591): V-type proton ATPase 116 kDa subunit a1 isoform X1 [K02154]
  ATP6V0A2 (118639820): V-type proton ATPase 116 kDa subunit a2 isoform X1 [K02154]
  ATP6V0C (118642810): V-type proton ATPase 16 kDa proteolipid subunit [K02155]
  AXIN1 (118641544): axin-1 isoform X1 [K02157]
  BAD (118627989): bcl2-associated agonist of cell death [K02158]
  BAX (118638701): apoptosis regulator BAX [K02159]
  CASP3 (118622705): caspase-3 isoform X1 [K02187; EC 3.4.22.56]
  CDK2 (118624453): cyclin-dependent kinase 2 isoform X1 [K02206; EC 2.7.11.22]
  FZD2 (118634409): frizzled-2 [K02235]
  FZD3 (118615606): frizzled-3 [K02329]
  DVL3 (118617604): segment polarity protein dishevelled homolog DVL-3 isoform X1 [K02353]
  DVL2 (118634222): segment polarity protein dishevelled homolog DVL-2 isoform X1 [K02353]
  DVL1 (118643400): segment polarity protein dishevelled homolog DVL-1 isoform X1 [K02353]
  FZD4 (118628199): frizzled-4 [K02354]
  FADD (118628258): FAS-associated death domain protein [K02373]
  FZD5 (118625653): frizzled-5 [K02375]
  FZD8 (118635933): frizzled-8 [K02375]
  FZD6 (118631778): frizzled-6 [K02376]
  FZD1 (118619950): frizzled-1 [K02432]
  FZD7 (118625867): frizzled-7 [K02432]
  NFKB1 (118624789): nuclear factor NF-kappa-B p105 subunit isoform X1 [K02580]
  NOTCH1 (118629378): neurogenic locus notch homolog protein 1 isoform X1 [K02599]
  TCF7 (118643629): transcription factor 7 isoform X1 [K02620]
  PIK3R2 (118616460): phosphatidylinositol 3-kinase regulatory subunit beta [K02649]
  118626685: phosphatidylinositol 3-kinase regulatory subunit gamma isoform X1 [K02649]
  PIK3R1 (118642883): phosphatidylinositol 3-kinase regulatory subunit alpha isoform X1 [K02649]
  HRAS (118643162): GTPase HRas isoform X1 [K02833]
  FZD10 (118640089): frizzled-10 [K02842]
  FZD9 (118641870): frizzled-9 [K02842]
  PSMC1 (118636800): 26S proteasome regulatory subunit 4 [K03062]
  GSK3B (118617870): glycogen synthase kinase-3 beta isoform X1 [K03083; EC 2.7.11.26]
  SOS2 (118616724): son of sevenless homolog 2 isoform X1 [K03099]
  SOS1 (118630966): son of sevenless homolog 1 isoform X1 [K03099]
  TBP (118621152): TATA-box-binding protein [K03120]
  TBPL1 (118621232): TATA box-binding protein-like 1 [K03120]
  TBPL2 (118642602): TATA box-binding protein-like 2 [K03120]
  TNF (118621647): tumor necrosis factor [K03156]
  TNFRSF1A (118623904): tumor necrosis factor receptor superfamily member 1A [K03158]
  TRADD (118639212): tumor necrosis factor receptor type 1-associated DEATH domain protein isoform X1 [K03171]
  TRAF3 (118633499): TNF receptor-associated factor 3 isoform X1 [K03174]
  WNT1 (118624573): proto-oncogene Wnt-1 [K03209]
  PPP2R1B (118627487): serine/threonine-protein phosphatase 2A 65 kDa regulatory subunit A beta isoform isoform X1 [K03456]
  PPP2R1A (118638301): serine/threonine-protein phosphatase 2A 65 kDa regulatory subunit A alpha isoform [K03456]
  ATP6V0B (118626328): V-type proton ATPase 21 kDa proteolipid subunit isoform X1 [K03661]
  ATP6AP1 (118636215): V-type proton ATPase subunit S1 isoform X1 [K03662]
  VWF (118623334): von Willebrand factor [K03900]
  PARD3 (118616553): partitioning defective 3 homolog isoform X1 [K04237]
  PTGER4 (118641876): prostaglandin E receptor 4 [K04261]
  PRKACA (118615793): cAMP-dependent protein kinase catalytic subunit alpha [K04345; EC 2.7.11.11]
  PRKACB (118626166): cAMP-dependent protein kinase catalytic subunit beta isoform X1 [K04345; EC 2.7.11.11]
  PPP2R2B (118615747): serine/threonine-protein phosphatase 2A 55 kDa regulatory subunit B beta isoform isoform X1 [K04354]
  PPP2R2D (118632198): serine/threonine-protein phosphatase 2A 55 kDa regulatory subunit B delta isoform isoform X1 [K04354]
  PPP2R2C (118634735): protein phosphatase 2, regulatory subunit B, gamma [K04354]
  PPP2R2A (118643480): serine/threonine-protein phosphatase 2A 55 kDa regulatory subunit B alpha isoform isoform X1 [K04354]
  EGF (118634494): pro-epidermal growth factor isoform X1 [K04357]
  EGFR (118620077): epidermal growth factor receptor [K04361; EC 2.7.10.1]
  GRB2 (118633806): growth factor receptor-bound protein 2 [K04364]
  RAF1 (118633343): RAF proto-oncogene serine/threonine-protein kinase isoform X1 [K04366; EC 2.7.11.1]
  MAP2K1 (118628434): dual specificity mitogen-activated protein kinase kinase 1 [K04368; EC 2.7.12.2]
  MAP2K2 (118615385): dual specificity mitogen-activated protein kinase kinase 2 [K04369; EC 2.7.12.2]
  MAPK1 (118640210): mitogen-activated protein kinase 1 [K04371; EC 2.7.11.24]
  MAPK3 (118642307): mitogen-activated protein kinase 3 isoform X1 [K04371; EC 2.7.11.24]
  PPP2CB (118622832): serine/threonine-protein phosphatase 2A catalytic subunit beta isoform [K04382; EC 3.1.3.16]
  PPP2CA (118643693): serine/threonine-protein phosphatase 2A catalytic subunit alpha isoform [K04382; EC 3.1.3.16]
  AXIN2 (118634920): axin-2 [K04385]
  FASLG (118637768): tumor necrosis factor ligand superfamily member 6 [K04389]
  FAS (118632575): tumor necrosis factor receptor superfamily member 6 [K04390]
  CDC42 (118626070): cell division control protein 42 homolog [K04393]
  118638912: LOW QUALITY PROTEIN: cell division control protein 42 homolog [K04393]
  CASP8 (118625346): caspase-8 [K04398; EC 3.4.22.61]
  TP53 (118634552): cellular tumor antigen p53 isoform X1 [K04451]
  118619617: LOW QUALITY PROTEIN: RAC-alpha serine/threonine-protein kinase-like [K04456; EC 2.7.11.1]
  AKT1 (118630299): RAC-alpha serine/threonine-protein kinase [K04456; EC 2.7.11.1]
  AKT2 (118638405): RAC-beta serine/threonine-protein kinase isoform X1 [K04456; EC 2.7.11.1]
  AKT3 (118640620): RAC-gamma serine/threonine-protein kinase isoform X1 [K04456; EC 2.7.11.1]
  CHUK (118632312): inhibitor of nuclear factor kappa-B kinase subunit alpha isoform X1 [K04467; EC 2.7.11.10]
  TCF7L1 (118630569): transcription factor 7-like 1 [K04490]
  TCF7L2 (118632022): transcription factor 7-like 2 isoform X1 [K04491]
  EP300 (118624243): histone acetyltransferase p300 isoform X1 [K04498; EC 2.3.1.48]
  CREBBP (118641604): CREB-binding protein isoform X1 [K04498; EC 2.3.1.48]
  CCND1 (118628257): G1/S-specific cyclin-D1 [K04503]
  PSEN1 (118627610): presenilin-1 isoform X1 [K04505; EC 3.4.23.-]
  GNAS (118618303): guanine nucleotide-binding protein G(s) subunit alpha isoforms XLas isoform X1 [K04632]
  118618304: neuroendocrine secretory protein 55-like [K04632]
  COMP (118615181): cartilage oligomeric matrix protein [K04659]
  THBS2 (118621172): thrombospondin-2 [K04659]
  THBS3 (118637246): thrombospondin-3 [K04659]
  THBS4 (118641667): LOW QUALITY PROTEIN: thrombospondin-4 [K04659]
  RBL1 (118618625): retinoblastoma-like protein 1 isoform X1 [K04681]
  RPS6KB2 (118627654): ribosomal protein S6 kinase beta-2 isoform X1 [K04688; EC 2.7.11.1]
  RPS6KB1 (118634239): ribosomal protein S6 kinase beta-1 isoform X1 [K04688; EC 2.7.11.1]
  IRF9 (118631124): interferon regulatory factor 9 isoform X1 [K04693]
  ATM (118628940): serine-protein kinase ATM isoform X1 [K04728; EC 2.7.11.1]
  RELA (118628367): transcription factor p65 [K04735]
  PDGFRB (118615300): platelet-derived growth factor receptor beta [K05089; EC 2.7.10.1]
  IFNAR1 (118617107): interferon alpha/beta receptor 1 isoform X1 [K05130]
  IFNAR2 (118617288): interferon alpha/beta receptor 2 [K05131]
  TLR3 (118622536): toll-like receptor 3 [K05401]
  TBK1 (118624185): serine/threonine-protein kinase TBK1 isoform X1 [K05410; EC 2.7.11.10]
  IRF3 (118639395): interferon regulatory factor 3 isoform X1 [K05411]
  118629333: interferon omega-1-like [K05414]
  118629850: interferon alpha-14-like [K05414]
  IFNB1 (118629329): interferon beta [K05415]
  VEGFA (118621078): vascular endothelial growth factor A isoform X1 [K05448]
  MAGI1 (118633045): membrane-associated guanylate kinase, WW and PDZ domain-containing protein 1 isoform X1 [K05631]
  LAMC1 (118637553): laminin subunit gamma-1 [K05635]
  LAMB1 (118620200): laminin subunit beta-1 [K05636]
  LAMA1 (118619232): laminin subunit alpha-1 [K05637]
  LAMA2 (118620756): laminin subunit alpha-2 [K05637]
  FN1 (118625141): fibronectin isoform X1 [K05717]
  ITGB1 (118629439): integrin beta-1 isoform X1 [K05719]
  PTK2 (118631501): focal adhesion kinase 1 isoform X1 [K05725; EC 2.7.10.2]
  PXN (118639815): paxillin isoform X1 [K05760]
  TICAM1 (118615402): TIR domain-containing adapter molecule 1 [K05842]
  CREB1 (118624959): cyclic AMP-responsive element-binding protein 1 isoform X1 [K05870]
  LFNG (118616306): beta-1,3-N-acetylglucosaminyltransferase lunatic fringe isoform X1 [K05948; EC 2.4.1.222]
  MFNG (118624274): beta-1,3-N-acetylglucosaminyltransferase manic fringe [K05948; EC 2.4.1.222]
  RFNG (118634311): beta-1,3-N-acetylglucosaminyltransferase radical fringe isoform X1 [K05948; EC 2.4.1.222]
  JAG1 (118618635): protein jagged-1 [K06052]
  RBPJL (118618327): recombining binding protein suppressor of hairless-like protein isoform X1 [K06053]
  RBPJ (118642015): recombining binding protein suppressor of hairless isoform X1 [K06053]
  HES1 (118617337): transcription factor HES-1 [K06054]
  HES5 (118643431): transcription factor HES-5 [K06055]
  MAML3 (118615495): mastermind-like protein 3 [K06061]
  MAML2 (118628404): mastermind-like protein 2 [K06061]
  MAML1 (118643700): mastermind-like protein 1 [K06061]
  HDAC2 (118621643): histone deacetylase 2 [K06067; EC 3.5.1.98]
  118624162: histone deacetylase 2-like [K06067; EC 3.5.1.98]
  HDAC1 (118626632): histone deacetylase 1 isoform X1 [K06067; EC 3.5.1.98]
  PRKCI (118617164): protein kinase C iota type [K06069; EC 2.7.11.13]
  CRB3 (118616086): protein crumbs homolog 3 [K06090]
  PALS1 (118616403): MAGUK p55 subfamily member 5 isoform X1 [K06091]
  PATJ (118626678): inaD-like protein [K06092]
  PARD6G (118618742): partitioning defective 6 homolog gamma [K06093]
  PARD6B (118619358): partitioning defective 6 homolog beta [K06093]
  PARD6A (118638707): partitioning defective 6 homolog alpha isoform X1 [K06093]
  LLGL2 (118634831): LLGL scribble cell polarity complex component 2 isoform X1 [K06094]
  LLGL1 (118641300): lethal(2) giant larvae protein homolog 1 isoform X1 [K06094]
  COL1A2 (118620424): collagen alpha-2(I) chain [K06236]
  COL1A1 (118633930): collagen alpha-1(I) chain [K06236]
  COL4A2 (118622695): collagen alpha-2(IV) chain [K06237]
  COL4A1 (118622696): collagen alpha-1(IV) chain [K06237]
  COL4A3 (118625059): collagen alpha-3(IV) chain [K06237]
  COL4A4 (118625279): collagen alpha-4(IV) chain [K06237]
  COL4A5 (118635971): collagen alpha-5(IV) chain [K06237]
  COL4A6 (118636270): collagen alpha-6(IV) chain [K06237]
  COL6A1 (118617176): collagen alpha-1(VI) chain [K06238]
  COL6A2 (118617702): collagen alpha-2(VI) chain [K06238]
  COL6A3 (118625073): collagen alpha-3(VI) chain [K06238]
  COL6A5 (118633335): collagen alpha-5(VI) chain [K06238]
  118633442: collagen alpha-4(VI) chain-like [K06238]
  COL6A6 (118633557): collagen alpha-6(VI) chain [K06238]
  LAMA5 (118618302): laminin subunit alpha-5 [K06240]
  LAMA3 (118618751): laminin subunit alpha-3 isoform X1 [K06240]
  LAMA4 (118621696): laminin subunit alpha-4 [K06241]
  118632978: LOW QUALITY PROTEIN: laminin subunit beta-2-like [K06243]
  LAMB2 (118633325): laminin subunit beta-2 [K06243]
  LAMB3 (118637303): laminin subunit beta-3 [K06244]
  LAMB4 (118619640): LOW QUALITY PROTEIN: laminin subunit beta-4 [K06245]
  LAMC2 (118637413): laminin subunit gamma-2 [K06246]
  LAMC3 (118629990): laminin subunit gamma-3 [K06247]
  CHAD (118633925): chondroadherin [K06248]
  RELN (118619956): reelin isoform X1 [K06249; EC 3.4.21.-]
  SPP1 (118639020): osteopontin [K06250]
  VTN (118634858): vitronectin [K06251]
  TNXB (118621308): tenascin-X [K06252]
  TNC (118629852): tenascin [K06252]
  TNR (118637568): tenascin-R [K06252]
  TNN (118637800): tenascin-N [K06252]
  IBSP (118617999): bone sialoprotein 2 [K06253]
  ITGA2B (118633914): integrin alpha-IIb [K06476]
  ITGA1 (118642544): integrin alpha-1 [K06480]
  ITGA2 (118641528): integrin alpha-2 [K06481]
  ITGA3 (118634657): integrin alpha-3 isoform X1 [K06482]
  ITGA4 (118625164): integrin alpha-4 isoform X1 [K06483]
  ITGA5 (118623674): integrin alpha-5 [K06484]
  ITGA6 (118625272): integrin alpha-6 isoform X1 [K06485]
  ITGAV (118625208): integrin alpha-V isoform X1 [K06487]
  ITGB3 (118634259): integrin beta-3 [K06493]
  ITGB4 (118634538): integrin beta-4 isoform X1 [K06525]
  ITGA7 (118624244): integrin alpha-7 isoform X1 [K06583]
  ITGA8 (118631428): integrin alpha-8 [K06584]
  ITGA9 (118633392): integrin alpha-9 [K06585]
  ITGA10 (118637313): integrin alpha-10 isoform X1 [K06586]
  ITGA11 (118635003): integrin alpha-11 [K06587]
  ITGB5 (118617706): integrin beta-5 [K06588]
  ITGB6 (118625216): integrin beta-6 isoform X1 [K06589]
  ITGB7 (118624421): integrin beta-7 [K06590]
  ITGB8 (118620387): integrin beta-8 isoform X1 [K06591]
  RB1 (118622512): retinoblastoma-associated protein isoform X1 [K06618]
  CDKN1B (118624260): cyclin-dependent kinase inhibitor 1B [K06624]
  CDKN1A (118621843): cyclin-dependent kinase inhibitor 1 [K06625]
  CCNE2 (118631401): G1/S-specific cyclin-E2 isoform X1 [K06626]
  CCNE1 (118639006): G1/S-specific cyclin-E1 [K06626]
  CCNA2 (118615544): cyclin-A2 [K06627]
  CCNA1 (118622835): cyclin-A1 [K06627]
  ATR (118616826): serine/threonine-protein kinase ATR isoform X1 [K06640; EC 2.7.11.1]
  MDM2 (118623649): E3 ubiquitin-protein ligase Mdm2 isoform X1 [K06643; EC 2.3.2.27]
  118621148: MHC class I antigen [K06751]
  118621233: MHC class I antigen [K06751]
  118639188: MHC class I antigen [K06751]
  118639189: MHC class I antigen [K06751]
  FOXO1 (118622708): forkhead box protein O1 [K07201]
  MTOR (118627075): serine/threonine-protein kinase mTOR isoform X1 [K07203; EC 2.7.11.1]
  EIF4EBP1 (118622710): eukaryotic translation initiation factor 4E-binding protein 1 [K07205]
  TSC1 (118629416): hamartin isoform X1 [K07206]
  TSC2 (118642250): tuberin isoform X1 [K07207]
  RHEB (118619958): GTP-binding protein Rheb isoform X1 [K07208]
  IKBKB (118622317): inhibitor of nuclear factor kappa-B kinase subunit beta isoform X1 [K07209; EC 2.7.11.10]
  IKBKG (118635619): NF-kappa-B essential modulator isoform X1 [K07210]
  IKBKE (118637482): inhibitor of nuclear factor kappa-B kinase subunit epsilon [K07211; EC 2.7.11.10]
  KRAS (118624619): GTPase KRas isoform X1 [K07827]
  NRAS (118637822): GTPase NRas [K07828]
  COL9A3 (118618958): collagen alpha-3(IX) chain [K08131]
  COL9A1 (118621076): collagen alpha-1(IX) chain isoform X1 [K08131]
  COL9A2 (118626913): collagen alpha-2(IX) chain [K08131]
  CSNK1A1 (118616318): casein kinase I isoform X1 [K08957; EC 2.7.11.1]
  118628649: LOW QUALITY PROTEIN: casein kinase I-like [K08957; EC 2.7.11.1]
  118635311: LOW QUALITY PROTEIN: casein kinase I-like [K08957; EC 2.7.11.1]
  CREB5 (118620061): cyclic AMP-responsive element-binding protein 5 isoform X1 [K09047]
  CREB3L3 (118615816): cyclic AMP-responsive element-binding protein 3-like protein 3 isoform X1 [K09048]
  CREB3L2 (118620417): cyclic AMP-responsive element-binding protein 3-like protein 2 [K09048]
  CREB3L1 (118628166): cyclic AMP-responsive element-binding protein 3-like protein 1 [K09048]
  CREB3 (118629628): cyclic AMP-responsive element-binding protein 3 isoform X1 [K09048]
  CREB3L4 (118637511): cyclic AMP-responsive element-binding protein 3-like protein 4 isoform X1 [K09048]
  HES6 (118625465): transcription cofactor HES-6 isoform X1 [K09087]
  HES2 (118626912): transcription factor HES-2 [K09087]
  HES7 (118634937): transcription factor HES-7 isoform X1 [K09087]
  HES3 (118625994): transcription factor HES-3 [K09088]
  HES4 (118643422): transcription factor HES-4 [K09089]
  HEY2 (118621217): hairy/enhancer-of-split related with YRPW motif protein 2 [K09091]
  HEYL (118627250): hairy/enhancer-of-split related with YRPW motif-like protein isoform X1 [K09091]
  HEY1 (118631566): hairy/enhancer-of-split related with YRPW motif protein 1 isoform X1 [K09091]
  IRF1 (118643572): interferon regulatory factor 1 isoform X1 [K09444]
  CCND2 (118624468): G1/S-specific cyclin-D2 [K10151]
  CCND3 (118621102): G1/S-specific cyclin-D3 isoform X1 [K10152]
  TUBG1 (118633766): tubulin gamma-1 chain [K10389]
  118633767: tubulin gamma-2 chain isoform X1 [K10389]
  UBE3A (118640819): ubiquitin-protein ligase E3A isoform X1 [K10587; EC 2.3.2.26]
  UBR4 (118626171): E3 ubiquitin-protein ligase UBR4 isoform X1 [K10691; EC 2.3.2.27]
  TERT (118641917): telomerase reverse transcriptase isoform X1 [K11126; EC 2.7.7.49]
  JAK1 (118626049): tyrosine-protein kinase JAK1 [K11217; EC 2.7.10.2]
  TYK2 (118615353): non-receptor tyrosine-protein kinase TYK2 isoform X1 [K11219; EC 2.7.10.2]
  STAT1 (118625659): signal transducer and activator of transcription 1-alpha/beta isoform X1 [K11220]
  STAT2 (118623876): signal transducer and activator of transcription 2 isoform X1 [K11221]
  TADA3 (118633336): transcriptional adapter 3 [K11315]
  PPP2R3B (118616796): serine/threonine-protein phosphatase 2A regulatory subunit B'' subunit beta isoform X1 [K11583]
  PPP2R3C (118624247): serine/threonine-protein phosphatase 2A regulatory subunit B'' subunit gamma isoform X1 [K11583]
  PPP2R3A (118633034): serine/threonine-protein phosphatase 2A regulatory subunit B'' subunit alpha [K11583]
  PPP2R5D (118620823): serine/threonine-protein phosphatase 2A 56 kDa regulatory subunit delta isoform [K11584]
  PPP2R5E (118624718): serine/threonine-protein phosphatase 2A 56 kDa regulatory subunit epsilon isoform isoform X1 [K11584]
  PPP2R5B (118628352): serine/threonine-protein phosphatase 2A 56 kDa regulatory subunit beta isoform isoform X1 [K11584]
  PPP2R5C (118631218): serine/threonine-protein phosphatase 2A 56 kDa regulatory subunit gamma isoform isoform X1 [K11584]
  118636159: LOW QUALITY PROTEIN: serine/threonine-protein phosphatase 2A 56 kDa regulatory subunit delta isoform-like [K11584]
  PPP2R5A (118637920): serine/threonine-protein phosphatase 2A 56 kDa regulatory subunit alpha isoform isoform X1 [K11584]
  CHD4 (118623311): chromodomain-helicase-DNA-binding protein 4 isoform X1 [K11643; EC 5.6.2.-]
  PTGS2 (118637857): prostaglandin G/H synthase 2 [K11987; EC 1.14.99.1]
  DLG2 (118627903): disks large homolog 2 isoform X1 [K12075]
  DLG1 (118617313): disks large homolog 1 isoform X1 [K12076]
  ISG15 (118643403): ubiquitin cross-reactive protein [K12159]
  NFX1 (118629469): transcriptional repressor NF-X1 isoform X1 [K12236]
  NHERF1 (118634755): Na(+)/H(+) exchange regulatory cofactor NHE-RF1 [K13365]
  BCAP31 (118636596): B-cell receptor-associated protein 31 [K14009]
  BAK1 (118621850): bcl-2 homologous antagonist/killer [K14021]
  OASL (118640070): 2'-5'-oligoadenylate synthase-like protein [K14608]
  MX1 (118617087): interferon-induced GTP-binding protein Mx1 [K14754]
  MX2 (118617114): interferon-induced GTP-binding protein Mx2 [K14754]
  SCRIB (118643298): protein scribble homolog isoform X1 [K16175]
  EIF2AK2 (118630454): interferon-induced, double-stranded RNA-activated protein kinase [K16195; EC 2.7.11.1]
  RBL2 (118639540): retinoblastoma-like protein 2 [K16332]
  THBS1 (118632173): thrombospondin-1 [K16857]
  E2F1 (118618748): transcription factor E2F1 [K17454]
  PRKCZ (118643394): protein kinase C zeta type isoform X1 [K18952; EC 2.7.11.13]
  COL2A1 (118623613): collagen alpha-1(II) chain [K19719]
  NOTCH2 (118636970): neurogenic locus notch homolog protein 2 isoform X1 [K20994]
  NOTCH3 (118616134): neurogenic locus notch homolog protein 3 [K20995]
  NOTCH4 (118621129): neurogenic locus notch homolog protein 4 [K20996]
  DLG3 (118636035): disks large homolog 3 isoform X1 [K21098]
